# D-Amino acid metabolism - Phlebotomus papatasi
KEGG pathway ppap00470
Organism: Phlebotomus papatasi (Eukaryotes > Animals > Insects > Diptera)
Projected from a reference pathway through KEGG orthologs, so not all of it need apply to this organism.
Only part of this genome's gene assignments is listed here.
Class: Metabolism > Metabolism of other amino acids

Reactions:
- cis-4-Hydroxy-D-proline => 1-Pyrroline-4-hydroxy-2-carboxylate. cis-4-Hydroxy-D-proline + Oxygen <=> 1-Pyrroline-4-hydroxy-2-carboxylate + Hydrogen peroxide (R04221, EC 1.4.3.3). Catalysed by D-amino-acid oxidase: Daao2 (129805403).
- D-Ornithine => 5-Amino-2-oxopentanoic acid. D-Ornithine + H2O + Oxygen <=> 5-Amino-2-oxopentanoic acid + Ammonia + Hydrogen peroxide (R02457, EC 1.4.3.3). Catalysed by D-amino-acid oxidase: Daao2.
- D-Arginine => 5-Guanidino-2-oxopentanoate. D-Arginine + H2O + Oxygen <=> 5-Guanidino-2-oxopentanoate + Ammonia + Hydrogen peroxide (R02923, EC 1.4.3.3). Catalysed by D-amino-acid oxidase: Daao2.
- D-Aspartate => Oxaloacetate. D-Aspartate + H2O + Oxygen <=> Oxaloacetate + Ammonia + Hydrogen peroxide (R00359, EC 1.4.3.1). Catalysed by D-aspartate oxidase: Daao1 (129805473).
- D-Glutamine => D-Glutamate. D-Glutamine + H2O <=> D-Glutamate + Ammonia (R01579, EC 3.5.1.2). Catalysed by glutaminase: GLS (129800480).
- D-Proline => 1-Pyrroline-2-carboxylate. D-Proline + Oxygen <=> 1-Pyrroline-2-carboxylate + Hydrogen peroxide (R02894, EC 1.4.3.3). Catalysed by D-amino-acid oxidase: Daao2.
